CDP-diacylglycerol biosynthesis in Agromyces fucosus

Class: Phospholipid metabolism. Proteins placed by automatic annotation (unreviewed entries).

Sub-pathway: CDP-diacylglycerol from sn-glycerol 3-phosphate
Step 3 of 3: phosphatidate cytidylyltransferase (EC 2.7.7.41). Genes: ESP57_03245 (A0A4Q2JU52)
  a 1,2-diacyl-sn-glycero-3-phosphate + CTP + H(+) = a CDP-1,2-diacyl-sn-glycerol + diphosphate [RHEA:16229]
